EMBL GEMs bacterium endosymbiont of Mortierella elongata FMR23 6: PHAs Metabolism
Organism: bacterium endosymbiont of Mortierella elongata FMR23 6
10 reactions and 1 gene.
The model file names no subsystems; reactions are grouped by the subsystem or pathway that their identifiers have in BiGG, VMH, KEGG or MetaCyc, so a group may be only a fragment of its pathway.

1. 3 Hydroxyacyl ACPCoA Transacylase (3HAACOAT100)
   (R)-3-Hydroxydecanoyl-[acyl-carrier protein] + CoA ⇌ Acyl carrier protein + (R)-Hydroxydecanoyl-CoA  (cytosol)

2. 3 Hydroxyacyl ACPCoA Transacylase (3HAACOAT120)
   (R)-3-Hydroxydodecanoyl-[acyl-carrier protein] + CoA ⇌ Acyl carrier protein + (R)-3-Hydroxydodecanoyl-CoA  (cytosol)

3. 3 Hydroxyacyl ACPCoA Transacylase (3HAACOAT140)
   (R)-3-Hydroxytetradecanoyl-[acyl-carrier protein] + CoA ⇌ Acyl carrier protein + (R)-3-hydroxytetradecanoyl-coa  (cytosol)

4. 3 Hydroxyacyl ACPCoA Transacylase (3HAACOAT60)
   (R)-3-Hydroxyhexanoyl-[acyl-carrier protein] + CoA ⇌ Acyl carrier protein + (R)-Hydroxyhexanoyl-CoA  (cytosol)

5. 3 Hydroxyacyl ACPCoA Transacylase (3HAACOAT80)
   (R)-3-Hydroxyoctanoyl-[acyl-carrier protein] + CoA ⇌ Acyl carrier protein + (R)-Hydroxyoctanoyl-CoA  (cytosol)

6. 3R  3 Hydroxyacyl CoANADP oxidoreductase (RHACOAR80), EC 1.1.1.36
   3-Oxooctanoyl-CoA + H+ + NADPH ⇌ NADP+ + (R)-Hydroxyoctanoyl-CoA  (cytosol)
   Genes: WP_026920965.1

7. 3R  3 Hydroxyacyl CoANADP oxidoreductase (RHACOAR60), EC 1.1.1.36
   3-Oxohexanoyl-CoA + H+ + NADPH ⇌ NADP+ + (R)-Hydroxyhexanoyl-CoA  (cytosol)
   Genes: WP_026920965.1

8. 3R  3 Hydroxyacyl CoANADP oxidoreductase (RHACOAR140), EC 1.1.1.36
   3-Oxotetradecanoyl-CoA + H+ + NADPH ⇌ NADP+ + (R)-3-hydroxytetradecanoyl-coa  (cytosol)
   Genes: WP_026920965.1

9. R  Hydroxyacyl CoANADP oxidoreductase (RHACOAR120)
   3-Oxododecanoyl-CoA + H+ + NADPH ⇌ NADP+ + (R)-3-Hydroxydodecanoyl-CoA  (cytosol)
   Genes: WP_026920965.1

10. 3R  3 Hydroxyacyl CoANADP oxidoreductase (RHACOAR100), EC 1.1.1.36
   3-Oxodecanoyl-CoA + H+ + NADPH ⇌ NADP+ + (R)-Hydroxydecanoyl-CoA  (cytosol)
   Genes: WP_026920965.1